Biotin biosynthesis in Aquariibacter albus

Class: Cofactor biosynthesis. Proteins placed by automatic annotation (unreviewed entries).

Sub-pathway: 7,8-diaminononanoate from 8-amino-7-oxononanoate (SAM route)
Step 1 of 1: adenosylmethionine--8-amino-7-oxononanoate transaminase (EC 2.6.1.62). Genes: bioA (H4F90_09175, A0A839HLI3)
  (8S)-8-amino-7-oxononanoate + S-adenosyl-L-methionine = S-adenosyl-4-methylsulfanyl-2-oxobutanoate + (7R,8S)-7,8-diammoniononanoate [RHEA:16861]

Sub-pathway: biotin from 7,8-diaminononanoate
Step 1 of 2: dethiobiotin synthase (EC 6.3.3.3). Genes: bioD (H4F90_09180, A0A839HJH2)
  (7R,8S)-7,8-diammoniononanoate + CO2 + ATP = (4R,5S)-dethiobiotin + ADP + phosphate + 3 H(+) [RHEA:15805]
Step 2 of 2: biotin synthase (EC 2.8.1.6). Genes: bioB (H4F90_07310, A0A839HKW1)
  (4R,5S)-dethiobiotin + (sulfur carrier)-SH + 2 reduced [2Fe-2S]-[ferredoxin] + 2 S-adenosyl-L-methionine = (sulfur carrier)-H + biotin + 2 5'-deoxyadenosine + 2 L-methionine + 2 oxidized [2Fe-2S]-[ferredoxin] [RHEA:22060]

Not placed at a step:
Member: 8-amino-7-oxononanoate synthase (EC 2.3.1.47). Genes: bioF (H4F90_09205, A0A839HRD1)
  6-carboxyhexanoyl-[ACP] + L-alanine + H(+) = (8S)-8-amino-7-oxononanoate + holo-[ACP] + CO2 [RHEA:42288]
